GMP biosynthesis in Paenibacillus ferrarius

Class: Purine metabolism. Proteins placed by automatic annotation (unreviewed entries).

Sub-pathway: GMP from XMP (L-Gln route)
Step 1 of 1: GMP synthase (glutamine-hydrolyzing) (EC 6.3.5.2). Genes: guaA (BC351_20235, A0A1V4HPE1)
  XMP + L-glutamine + ATP + H2O = GMP + L-glutamate + AMP + diphosphate + 2 H(+) [RHEA:11680]
